A KEGG organism pathway
Organism: Protaetiibacter sp. SSC-01 (Prokaryotes > Bacteria > Actinomycetota > Protaetiibacter)
The steps and any description are KEGG's general ones. This genome's genes are matched to them by orthology.
Only part of this genome's gene assignments is listed here.

Genes:
* ruvC (H4J02_07630): crossover junction endodeoxyribonuclease RuvC [K01159; EC 3.1.21.10]
* dnaB (H4J02_13760): replicative DNA helicase [K02314; EC 5.6.2.3]
* H4J02_06485: DNA primase [K02316; EC 2.7.7.101]
* polA (H4J02_07285): DNA polymerase I [K02335; EC 2.7.7.7]
* dnaE (H4J02_08110): DNA polymerase III subunit alpha [K02337; EC 2.7.7.7]
* dnaN (H4J02_00010): DNA polymerase III subunit beta [K02338; EC 2.7.7.7]
* holA (H4J02_09160): DNA polymerase III subunit delta [K02340; EC 2.7.7.7]
* ruvB (H4J02_07620): holliday junction DNA helicase RuvB [K03551; EC 5.6.2.4]
* recA (H4J02_08790): recombination protein RecA [K03553]
* recO (H4J02_09020): DNA repair protein RecO (recombination protein O) [K03584]
* recF (H4J02_00020): DNA replication and repair protein RecF [K03629]
* recN (H4J02_08530): DNA repair protein RecN (Recombination protein N) [K03631]
* recQ (H4J02_00810): ATP-dependent DNA helicase RecQ [K03654; EC 5.6.2.4]

This pathway is Homologous recombination - Protaetiibacter sp. SSC-01.
KEGG pathway proa03440
Class: Genetic Information Processing > Replication and repair
